Glycogen biosynthesis in Nocardioides seonyuensis

Class: Glycan biosynthesis. Proteins placed by automatic annotation (unreviewed entries).

Member: maltokinase (EC 2.7.1.175). Genes: EXE58_14425 (A0A4V1BMJ0)
  D-maltose + ATP = alpha-maltose 1-phosphate + ADP + H(+) [RHEA:31915]
Other members. Genes: glgB (EXE58_14420, A0A4P7IKK6)
